Nonribosomal peptide structures - Sutterella megalosphaeroides
KEGG pathway sutt01054
Organism: Sutterella megalosphaeroides (Prokaryotes > Bacteria > Betaproteobacteria > Sutterella)
Projected from a reference pathway through KEGG orthologs, so not all of it need apply to this organism.
Only part of this genome's gene assignments is listed here.
Class: Metabolism > Metabolism of terpenoids and polyketides

Genes
* SUTMEG_04940: hypothetical protein [K01779; EC 5.1.1.13]
